Organism: Salix purpurea
Source: PlantRegMap (part 1 of 2)
Method: promoter scan with the factor's binding motif, no further support

Genes with the motif in their promoter (2404):
SapurV1A.0001s0060, SapurV1A.0001s0100, SapurV1A.0001s0340, SapurV1A.0001s0560, SapurV1A.0001s0580, SapurV1A.0001s0700, SapurV1A.0001s0810, SapurV1A.0001s0830, SapurV1A.0001s0990, SapurV1A.0001s1480, SapurV1A.0001s2020, SapurV1A.0001s2070, SapurV1A.0001s2720, SapurV1A.0001s2770, SapurV1A.0002s0200, SapurV1A.0002s1060, SapurV1A.0002s1180, SapurV1A.0003s0120, SapurV1A.0003s0160, SapurV1A.0003s0190, SapurV1A.0003s0200, SapurV1A.0003s0420, SapurV1A.0003s0830, SapurV1A.0003s0900, SapurV1A.0004s0040,
SapurV1A.0004s0240, SapurV1A.0004s0310, SapurV1A.0004s0390, SapurV1A.0004s0410, SapurV1A.0004s0480, SapurV1A.0004s0530, SapurV1A.0004s0680, SapurV1A.0004s0770, SapurV1A.0004s1160, SapurV1A.0004s1280, SapurV1A.0005s0230, SapurV1A.0005s0590, SapurV1A.0005s0660, SapurV1A.0005s0910, SapurV1A.0005s1040, SapurV1A.0005s1070, SapurV1A.0005s1180, SapurV1A.0005s1320, SapurV1A.0005s1330, SapurV1A.0006s0020, SapurV1A.0006s0070, SapurV1A.0006s0090, SapurV1A.0006s0200, SapurV1A.0006s0670, SapurV1A.0006s0870,
SapurV1A.0006s0940, SapurV1A.0006s0980, SapurV1A.0006s1020, SapurV1A.0007s0040, SapurV1A.0007s0110, SapurV1A.0007s0270, SapurV1A.0007s0830, SapurV1A.0008s0020, SapurV1A.0008s0580, SapurV1A.0008s0680, SapurV1A.0008s0740, SapurV1A.0008s0760, SapurV1A.0008s1070, SapurV1A.0009s0060, SapurV1A.0009s0150, SapurV1A.0009s0280, SapurV1A.0009s0320, SapurV1A.0009s0340, SapurV1A.0009s0400, SapurV1A.0009s0590, SapurV1A.0009s0690, SapurV1A.0009s0740, SapurV1A.0009s0760, SapurV1A.0009s0950, SapurV1A.0009s0980,
SapurV1A.0009s1020, SapurV1A.0010s0170, SapurV1A.0010s0180, SapurV1A.0010s0220, SapurV1A.0010s0270, SapurV1A.0010s0330, SapurV1A.0010s0470, SapurV1A.0010s0680, SapurV1A.0010s0860, SapurV1A.0011s0020, SapurV1A.0011s0050, SapurV1A.0011s0220, SapurV1A.0011s0230, SapurV1A.0011s0650, SapurV1A.0011s0720, SapurV1A.0012s0100, SapurV1A.0012s0210, SapurV1A.0012s0440, SapurV1A.0012s0580, SapurV1A.0012s0670, SapurV1A.0012s1040, SapurV1A.0013s0190, SapurV1A.0013s0340, SapurV1A.0013s0750, SapurV1A.0013s0990,
SapurV1A.0013s1020, SapurV1A.0013s1040, SapurV1A.0014s0160, SapurV1A.0014s0300, SapurV1A.0014s0420, SapurV1A.0014s0480, SapurV1A.0014s0520, SapurV1A.0014s0620, SapurV1A.0014s0760, SapurV1A.0014s0850, SapurV1A.0014s0860, SapurV1A.0014s1050, SapurV1A.0014s1240, SapurV1A.0015s0150, SapurV1A.0015s0640, SapurV1A.0015s0710, SapurV1A.0016s0030, SapurV1A.0016s0170, SapurV1A.0016s0350, SapurV1A.0016s0710, SapurV1A.0016s0980, SapurV1A.0016s1110, SapurV1A.0016s1140, SapurV1A.0016s1290, SapurV1A.0017s0020,
SapurV1A.0017s0150, SapurV1A.0017s0170, SapurV1A.0017s0380, SapurV1A.0017s0710, SapurV1A.0017s0730, SapurV1A.0017s0900, SapurV1A.0018s0060, SapurV1A.0018s0080, SapurV1A.0018s0200, SapurV1A.0018s0320, SapurV1A.0018s0490, SapurV1A.0018s0630, SapurV1A.0019s0030, SapurV1A.0019s0040, SapurV1A.0019s0280, SapurV1A.0019s0500, SapurV1A.0019s0560, SapurV1A.0019s0570, SapurV1A.0019s1090, SapurV1A.0019s1140, SapurV1A.0020s0430, SapurV1A.0020s0580, SapurV1A.0021s0210, SapurV1A.0021s0220, SapurV1A.0021s0320,
SapurV1A.0021s0540, SapurV1A.0021s0630, SapurV1A.0021s0640, SapurV1A.0021s0700, SapurV1A.0021s0970, SapurV1A.0022s0560, SapurV1A.0022s0600, SapurV1A.0022s0660, SapurV1A.0023s0030, SapurV1A.0023s0100, SapurV1A.0023s0270, SapurV1A.0023s0300, SapurV1A.0023s0680, SapurV1A.0023s0800, SapurV1A.0023s0820, SapurV1A.0023s0830, SapurV1A.0023s0920, SapurV1A.0023s0990, SapurV1A.0024s0390, SapurV1A.0024s0880, SapurV1A.0025s0020, SapurV1A.0025s0030, SapurV1A.0025s0300, SapurV1A.0025s0520, SapurV1A.0025s0550,
SapurV1A.0025s0620, SapurV1A.0025s0790, SapurV1A.0026s0100, SapurV1A.0027s0650, SapurV1A.0027s0950, SapurV1A.0028s0020, SapurV1A.0028s0260, SapurV1A.0028s0280, SapurV1A.0028s0460, SapurV1A.0028s0500, SapurV1A.0028s0730, SapurV1A.0029s0220, SapurV1A.0029s0290, SapurV1A.0029s0320, SapurV1A.0029s0550, SapurV1A.0029s0680, SapurV1A.0030s0150, SapurV1A.0030s0210, SapurV1A.0030s0410, SapurV1A.0030s0440, SapurV1A.0030s0460, SapurV1A.0031s0060, SapurV1A.0031s0100, SapurV1A.0032s0160, SapurV1A.0032s0210,
SapurV1A.0032s0480, SapurV1A.0032s0600, SapurV1A.0032s0710, SapurV1A.0033s0550, SapurV1A.0033s0640, SapurV1A.0033s0670, SapurV1A.0034s0170, SapurV1A.0034s0250, SapurV1A.0034s0720, SapurV1A.0034s0800, SapurV1A.0034s0810, SapurV1A.0035s0090, SapurV1A.0035s0200, SapurV1A.0035s0210, SapurV1A.0035s0240, SapurV1A.0035s0300, SapurV1A.0035s0460, SapurV1A.0035s0800, SapurV1A.0035s0830, SapurV1A.0035s0890, SapurV1A.0036s0020, SapurV1A.0036s0050, SapurV1A.0036s0060, SapurV1A.0036s0190, SapurV1A.0036s0470,
SapurV1A.0036s0750, SapurV1A.0036s0850, SapurV1A.0036s1000, SapurV1A.0036s1010, SapurV1A.0036s1160, SapurV1A.0037s0220, SapurV1A.0038s0470, SapurV1A.0038s0500, SapurV1A.0038s0820, SapurV1A.0038s0920, SapurV1A.0039s0190, SapurV1A.0039s0710, SapurV1A.0040s0530, SapurV1A.0041s0060, SapurV1A.0041s0430, SapurV1A.0041s0570, SapurV1A.0042s0300, SapurV1A.0042s0360, SapurV1A.0042s0450, SapurV1A.0042s0660, SapurV1A.0042s0730, SapurV1A.0042s0780, SapurV1A.0043s0100, SapurV1A.0043s0230, SapurV1A.0043s0300,
SapurV1A.0043s0370, SapurV1A.0043s0590, SapurV1A.0043s0650, SapurV1A.0043s0780, SapurV1A.0043s0880, SapurV1A.0044s0700, SapurV1A.0045s0070, SapurV1A.0045s0320, SapurV1A.0045s0700, SapurV1A.0046s0360, SapurV1A.0047s0060, SapurV1A.0047s0260, SapurV1A.0047s0410, SapurV1A.0047s0470, SapurV1A.0047s0740, SapurV1A.0048s0010, SapurV1A.0049s0300, SapurV1A.0049s0380, SapurV1A.0050s0200, SapurV1A.0050s0220, SapurV1A.0050s0670, SapurV1A.0050s0720, SapurV1A.0051s0020, SapurV1A.0051s0250, SapurV1A.0052s0020,
SapurV1A.0052s0490, SapurV1A.0052s0540, SapurV1A.0052s0640, SapurV1A.0053s0180, SapurV1A.0053s0200, SapurV1A.0053s0470, SapurV1A.0053s0530, SapurV1A.0053s0590, SapurV1A.0053s0840, SapurV1A.0054s0070, SapurV1A.0054s0330, SapurV1A.0054s0360, SapurV1A.0054s0390, SapurV1A.0054s0420, SapurV1A.0054s0500, SapurV1A.0054s0520, SapurV1A.0054s0590, SapurV1A.0055s0040, SapurV1A.0055s0140, SapurV1A.0055s0360, SapurV1A.0055s0390, SapurV1A.0055s0440, SapurV1A.0056s0260, SapurV1A.0056s0610, SapurV1A.0056s0690,
SapurV1A.0056s0770, SapurV1A.0056s0820, SapurV1A.0057s0100, SapurV1A.0057s0280, SapurV1A.0057s0330, SapurV1A.0057s0410, SapurV1A.0057s0430, SapurV1A.0057s0580, SapurV1A.0057s0660, SapurV1A.0058s0150, SapurV1A.0058s0190, SapurV1A.0058s0300, SapurV1A.0058s0390, SapurV1A.0058s0470, SapurV1A.0058s0670, SapurV1A.0059s0030, SapurV1A.0059s0050, SapurV1A.0059s0130, SapurV1A.0059s0460, SapurV1A.0059s0480, SapurV1A.0059s0570, SapurV1A.0059s0600, SapurV1A.0059s0620, SapurV1A.0059s0630, SapurV1A.0059s0750,
SapurV1A.0060s0080, SapurV1A.0060s0200, SapurV1A.0060s0420, SapurV1A.0060s0460, SapurV1A.0060s0670, SapurV1A.0061s0020, SapurV1A.0061s0080, SapurV1A.0061s0280, SapurV1A.0061s0440, SapurV1A.0062s0060, SapurV1A.0062s0300, SapurV1A.0063s0120, SapurV1A.0063s0130, SapurV1A.0063s0180, SapurV1A.0063s0200, SapurV1A.0063s0300, SapurV1A.0063s0360, SapurV1A.0063s0400, SapurV1A.0063s0430, SapurV1A.0063s0470, SapurV1A.0063s0500, SapurV1A.0064s0250, SapurV1A.0064s0400, SapurV1A.0064s0450, SapurV1A.0065s0330,
SapurV1A.0065s0370, SapurV1A.0066s0060, SapurV1A.0066s0120, SapurV1A.0066s0190, SapurV1A.0066s0220, SapurV1A.0067s0160, SapurV1A.0067s0240, SapurV1A.0067s0540, SapurV1A.0067s0600, SapurV1A.0068s0160, SapurV1A.0068s0570, SapurV1A.0068s0770, SapurV1A.0069s0220, SapurV1A.0069s0290, SapurV1A.0069s0420, SapurV1A.0070s0120, SapurV1A.0070s0180, SapurV1A.0070s0620, SapurV1A.0070s0920, SapurV1A.0070s0930, SapurV1A.0071s0020, SapurV1A.0071s0350, SapurV1A.0071s0410, SapurV1A.0071s0500, SapurV1A.0071s0590,
SapurV1A.0071s0630, SapurV1A.0072s0010, SapurV1A.0072s0130, SapurV1A.0073s0090, SapurV1A.0073s0330, SapurV1A.0073s0340, SapurV1A.0074s0090, SapurV1A.0074s0120, SapurV1A.0074s0150, SapurV1A.0076s0100, SapurV1A.0076s0130, SapurV1A.0076s0390, SapurV1A.0076s0430, SapurV1A.0076s0560, SapurV1A.0076s0590, SapurV1A.0077s0040, SapurV1A.0077s0100, SapurV1A.0077s0140, SapurV1A.0077s0290, SapurV1A.0077s0350, SapurV1A.0077s0370, SapurV1A.0077s0490, SapurV1A.0077s0520, SapurV1A.0077s0570, SapurV1A.0077s0580,
SapurV1A.0078s0160, SapurV1A.0079s0190, SapurV1A.0079s0240, SapurV1A.0079s0250, SapurV1A.0079s0450, SapurV1A.0079s0530, SapurV1A.0079s0540, SapurV1A.0080s0010, SapurV1A.0080s0140, SapurV1A.0080s0160, SapurV1A.0080s0310, SapurV1A.0080s0370, SapurV1A.0080s0420, SapurV1A.0080s0450, SapurV1A.0081s0390, SapurV1A.0081s0600, SapurV1A.0081s0610, SapurV1A.0081s0740, SapurV1A.0082s0180, SapurV1A.0082s0280, SapurV1A.0082s0290, SapurV1A.0082s0420, SapurV1A.0082s0460, SapurV1A.0083s0140, SapurV1A.0083s0250,
SapurV1A.0083s0280, SapurV1A.0083s0290, SapurV1A.0083s0430, SapurV1A.0084s0110, SapurV1A.0084s0120, SapurV1A.0084s0470, SapurV1A.0084s0630, SapurV1A.0084s0640, SapurV1A.0085s0010, SapurV1A.0085s0140, SapurV1A.0085s0220, SapurV1A.0085s0430, SapurV1A.0085s0440, SapurV1A.0086s0060, SapurV1A.0086s0160, SapurV1A.0086s0170, SapurV1A.0086s0360, SapurV1A.0086s0390, SapurV1A.0086s0480, SapurV1A.0086s0650, SapurV1A.0086s0680, SapurV1A.0087s0310, SapurV1A.0088s0100, SapurV1A.0088s0130, SapurV1A.0088s0150,
SapurV1A.0088s0250, SapurV1A.0088s0270, SapurV1A.0088s0460, SapurV1A.0088s0540, SapurV1A.0088s0750, SapurV1A.0089s0500, SapurV1A.0089s0600, SapurV1A.0089s0710, SapurV1A.0090s0100, SapurV1A.0090s0210, SapurV1A.0090s0350, SapurV1A.0090s0720, SapurV1A.0091s0130, SapurV1A.0091s0320, SapurV1A.0092s0070, SapurV1A.0092s0080, SapurV1A.0092s0120, SapurV1A.0092s0140, SapurV1A.0092s0260, SapurV1A.0092s0360, SapurV1A.0092s0380, SapurV1A.0092s0450, SapurV1A.0092s0510, SapurV1A.0093s0470, SapurV1A.0093s0520,
SapurV1A.0093s0530, SapurV1A.0094s0170, SapurV1A.0094s0440, SapurV1A.0094s0620, SapurV1A.0095s0120, SapurV1A.0095s0140, SapurV1A.0095s0200, SapurV1A.0095s0210, SapurV1A.0095s0380, SapurV1A.0096s0250, SapurV1A.0096s0290, SapurV1A.0097s0020, SapurV1A.0097s0050, SapurV1A.0097s0060, SapurV1A.0097s0200, SapurV1A.0097s0250, SapurV1A.0098s0010, SapurV1A.0098s0110, SapurV1A.0098s0270, SapurV1A.0098s0360, SapurV1A.0098s0500, SapurV1A.0099s0050, SapurV1A.0099s0070, SapurV1A.0099s0330, SapurV1A.0100s0250,
SapurV1A.0101s0100, SapurV1A.0102s0390, SapurV1A.0103s0020, SapurV1A.0103s0140, SapurV1A.0103s0330, SapurV1A.0104s0090, SapurV1A.0104s0320, SapurV1A.0104s0340, SapurV1A.0106s0040, SapurV1A.0106s0090, SapurV1A.0106s0100, SapurV1A.0106s0110, SapurV1A.0106s0490, SapurV1A.0107s0010, SapurV1A.0107s0140, SapurV1A.0107s0350, SapurV1A.0108s0230, SapurV1A.0108s0240, SapurV1A.0109s0020, SapurV1A.0109s0040, SapurV1A.0109s0100, SapurV1A.0109s0250, SapurV1A.0110s0100, SapurV1A.0110s0110, SapurV1A.0110s0290,
SapurV1A.0110s0440, SapurV1A.0110s0450, SapurV1A.0110s0460, SapurV1A.0111s0340, SapurV1A.0112s0150, SapurV1A.0114s0200, SapurV1A.0114s0280, SapurV1A.0114s0440, SapurV1A.0115s0030, SapurV1A.0115s0040, SapurV1A.0115s0060, SapurV1A.0115s0360, SapurV1A.0116s0180, SapurV1A.0116s0200, SapurV1A.0117s0090, SapurV1A.0117s0160, SapurV1A.0117s0290, SapurV1A.0117s0490, SapurV1A.0118s0400, SapurV1A.0118s0550, SapurV1A.0119s0140, SapurV1A.0119s0330, SapurV1A.0119s0520, SapurV1A.0120s0030, SapurV1A.0120s0080,
SapurV1A.0120s0110, SapurV1A.0120s0270, SapurV1A.0122s0030, SapurV1A.0122s0160, SapurV1A.0122s0340, SapurV1A.0122s0400, SapurV1A.0122s0560, SapurV1A.0123s0010, SapurV1A.0123s0130, SapurV1A.0124s0250, SapurV1A.0124s0300, SapurV1A.0124s0430, SapurV1A.0124s0470, SapurV1A.0125s0150, SapurV1A.0125s0460, SapurV1A.0127s0220, SapurV1A.0128s0360, SapurV1A.0128s0380, SapurV1A.0129s0010, SapurV1A.0129s0150, SapurV1A.0129s0190, SapurV1A.0129s0330, SapurV1A.0129s0540, SapurV1A.0130s0150, SapurV1A.0130s0270,
SapurV1A.0130s0290, SapurV1A.0130s0480, SapurV1A.0132s0020, SapurV1A.0132s0240, SapurV1A.0132s0280, SapurV1A.0133s0200, SapurV1A.0134s0010, SapurV1A.0134s0040, SapurV1A.0134s0050, SapurV1A.0134s0160, SapurV1A.0134s0220, SapurV1A.0136s0230, SapurV1A.0136s0370, SapurV1A.0136s0390, SapurV1A.0137s0070, SapurV1A.0137s0090, SapurV1A.0137s0220, SapurV1A.0137s0270, SapurV1A.0138s0160, SapurV1A.0138s0190, SapurV1A.0139s0140, SapurV1A.0140s0240, SapurV1A.0140s0290, SapurV1A.0140s0370, SapurV1A.0140s0440,
SapurV1A.0141s0070, SapurV1A.0142s0270, SapurV1A.0142s0410, SapurV1A.0142s0480, SapurV1A.0144s0290, SapurV1A.0144s0310, SapurV1A.0144s0320, SapurV1A.0145s0220, SapurV1A.0145s0300, SapurV1A.0146s0060, SapurV1A.0147s0310, SapurV1A.0147s0470, SapurV1A.0148s0110, SapurV1A.0149s0140, SapurV1A.0149s0160, SapurV1A.0150s0040, SapurV1A.0150s0110, SapurV1A.0151s0010, SapurV1A.0151s0090, SapurV1A.0151s0290, SapurV1A.0151s0370, SapurV1A.0152s0080, SapurV1A.0152s0140, SapurV1A.0152s0250, SapurV1A.0152s0310,
SapurV1A.0152s0320, SapurV1A.0152s0400, SapurV1A.0152s0490, SapurV1A.0152s0560, SapurV1A.0153s0040, SapurV1A.0153s0140, SapurV1A.0153s0230, SapurV1A.0153s0320, SapurV1A.0153s0450, SapurV1A.0153s0620, SapurV1A.0154s0120, SapurV1A.0154s0130, SapurV1A.0154s0290, SapurV1A.0154s0330, SapurV1A.0155s0210, SapurV1A.0155s0390, SapurV1A.0158s0100, SapurV1A.0158s0390, SapurV1A.0159s0080, SapurV1A.0159s0240, SapurV1A.0159s0350, SapurV1A.0159s0420, SapurV1A.0160s0030, SapurV1A.0161s0080, SapurV1A.0162s0140,
SapurV1A.0162s0230, SapurV1A.0163s0040, SapurV1A.0163s0190, SapurV1A.0163s0210, SapurV1A.0163s0490, SapurV1A.0164s0340, SapurV1A.0164s0450, SapurV1A.0164s0470, SapurV1A.0164s0480, SapurV1A.0165s0020, SapurV1A.0165s0170, SapurV1A.0165s0180, SapurV1A.0165s0200, SapurV1A.0166s0260, SapurV1A.0166s0400, SapurV1A.0166s0490, SapurV1A.0167s0100, SapurV1A.0167s0210, SapurV1A.0167s0330, SapurV1A.0167s0440, SapurV1A.0168s0050, SapurV1A.0168s0260, SapurV1A.0168s0340, SapurV1A.0171s0170, SapurV1A.0171s0310,
SapurV1A.0171s0350, SapurV1A.0171s0430, SapurV1A.0172s0050, SapurV1A.0172s0130, SapurV1A.0172s0200, SapurV1A.0173s0010, SapurV1A.0173s0070, SapurV1A.0173s0150, SapurV1A.0173s0330, SapurV1A.0174s0040, SapurV1A.0174s0060, SapurV1A.0174s0140, SapurV1A.0174s0180, SapurV1A.0176s0330, SapurV1A.0176s0370, SapurV1A.0176s0380, SapurV1A.0179s0190, SapurV1A.0180s0020, SapurV1A.0180s0340, SapurV1A.0180s0460, SapurV1A.0181s0270, SapurV1A.0182s0160, SapurV1A.0182s0260, SapurV1A.0183s0150, SapurV1A.0183s0160,
SapurV1A.0183s0180, SapurV1A.0183s0220, SapurV1A.0183s0230, SapurV1A.0184s0090, SapurV1A.0184s0430, SapurV1A.0185s0280, SapurV1A.0186s0220, SapurV1A.0186s0360, SapurV1A.0186s0560, SapurV1A.0187s0110, SapurV1A.0188s0190, SapurV1A.0188s0320, SapurV1A.0188s0540, SapurV1A.0189s0310, SapurV1A.0189s0320, SapurV1A.0189s0330, SapurV1A.0192s0230, SapurV1A.0192s0330, SapurV1A.0192s0350, SapurV1A.0194s0190, SapurV1A.0194s0300, SapurV1A.0195s0150, SapurV1A.0195s0330, SapurV1A.0196s0040, SapurV1A.0196s0360,
SapurV1A.0196s0380, SapurV1A.0197s0050, SapurV1A.0197s0100, SapurV1A.0197s0320, SapurV1A.0198s0100, SapurV1A.0198s0290, SapurV1A.0198s0310, SapurV1A.0198s0430, SapurV1A.0199s0140, SapurV1A.0199s0270, SapurV1A.0199s0290, SapurV1A.0199s0340, SapurV1A.0200s0010, SapurV1A.0200s0150, SapurV1A.0200s0220, SapurV1A.0200s0350, SapurV1A.0200s0430, SapurV1A.0201s0030, SapurV1A.0201s0040, SapurV1A.0201s0060, SapurV1A.0201s0070, SapurV1A.0202s0200, SapurV1A.0202s0400, SapurV1A.0202s0410, SapurV1A.0204s0190,
SapurV1A.0204s0210, SapurV1A.0205s0310, SapurV1A.0207s0120, SapurV1A.0208s0110, SapurV1A.0208s0200, SapurV1A.0209s0060, SapurV1A.0209s0070, SapurV1A.0209s0120, SapurV1A.0209s0160, SapurV1A.0209s0240, SapurV1A.0209s0290, SapurV1A.0209s0320, SapurV1A.0210s0040, SapurV1A.0210s0230, SapurV1A.0211s0190, SapurV1A.0211s0220, SapurV1A.0212s0100, SapurV1A.0213s0100, SapurV1A.0213s0250, SapurV1A.0213s0330, SapurV1A.0214s0030, SapurV1A.0214s0180, SapurV1A.0214s0240, SapurV1A.0215s0170, SapurV1A.0215s0410,
SapurV1A.0215s0440, SapurV1A.0216s0060, SapurV1A.0216s0130, SapurV1A.0216s0210, SapurV1A.0216s0220, SapurV1A.0216s0290, SapurV1A.0216s0360, SapurV1A.0216s0370, SapurV1A.0218s0020, SapurV1A.0218s0110, SapurV1A.0218s0260, SapurV1A.0218s0430, SapurV1A.0219s0080, SapurV1A.0219s0100, SapurV1A.0219s0270, SapurV1A.0220s0090, SapurV1A.0220s0190, SapurV1A.0220s0280, SapurV1A.0220s0310, SapurV1A.0221s0140, SapurV1A.0222s0250, SapurV1A.0222s0280, SapurV1A.0223s0180, SapurV1A.0223s0190, SapurV1A.0223s0210,
SapurV1A.0223s0270, SapurV1A.0226s0240, SapurV1A.0226s0270, SapurV1A.0226s0300, SapurV1A.0227s0210, SapurV1A.0227s0290, SapurV1A.0228s0140, SapurV1A.0228s0210, SapurV1A.0228s0220, SapurV1A.0228s0290, SapurV1A.0228s0370, SapurV1A.0229s0160, SapurV1A.0229s0230, SapurV1A.0229s0270, SapurV1A.0229s0370, SapurV1A.0230s0190, SapurV1A.0230s0280, SapurV1A.0230s0320, SapurV1A.0231s0100, SapurV1A.0231s0160, SapurV1A.0231s0230, SapurV1A.0231s0280, SapurV1A.0233s0090, SapurV1A.0234s0030, SapurV1A.0234s0110,
SapurV1A.0235s0140, SapurV1A.0235s0160, SapurV1A.0235s0180, SapurV1A.0236s0070, SapurV1A.0236s0320, SapurV1A.0236s0340, SapurV1A.0238s0130, SapurV1A.0238s0140, SapurV1A.0239s0100, SapurV1A.0239s0240, SapurV1A.0239s0310, SapurV1A.0240s0050, SapurV1A.0241s0080, SapurV1A.0241s0260, SapurV1A.0242s0140, SapurV1A.0242s0220, SapurV1A.0243s0050, SapurV1A.0243s0100, SapurV1A.0243s0120, SapurV1A.0243s0150, SapurV1A.0243s0210, SapurV1A.0243s0240, SapurV1A.0243s0250, SapurV1A.0243s0380, SapurV1A.0245s0170,
SapurV1A.0246s0170, SapurV1A.0247s0030, SapurV1A.0248s0030, SapurV1A.0249s0170, SapurV1A.0249s0250, SapurV1A.0250s0070, SapurV1A.0250s0200, SapurV1A.0250s0220, SapurV1A.0250s0350, SapurV1A.0250s0370, SapurV1A.0251s0090, SapurV1A.0252s0150, SapurV1A.0253s0190, SapurV1A.0253s0210, SapurV1A.0254s0010, SapurV1A.0254s0060, SapurV1A.0254s0080, SapurV1A.0255s0100, SapurV1A.0255s0150, SapurV1A.0255s0250, SapurV1A.0256s0080, SapurV1A.0256s0230, SapurV1A.0258s0140, SapurV1A.0258s0150, SapurV1A.0258s0300,
SapurV1A.0259s0020, SapurV1A.0259s0060, SapurV1A.0259s0230, SapurV1A.0260s0210, SapurV1A.0262s0150, SapurV1A.0262s0270, SapurV1A.0262s0290, SapurV1A.0262s0390, SapurV1A.0263s0190, SapurV1A.0263s0210, SapurV1A.0263s0270, SapurV1A.0263s0330, SapurV1A.0264s0130, SapurV1A.0264s0270, SapurV1A.0264s0300, SapurV1A.0264s0380, SapurV1A.0264s0480, SapurV1A.0265s0190, SapurV1A.0266s0060, SapurV1A.0266s0240, SapurV1A.0266s0350, SapurV1A.0266s0400, SapurV1A.0266s0510, SapurV1A.0267s0170, SapurV1A.0268s0120,
SapurV1A.0268s0160, SapurV1A.0268s0200, SapurV1A.0268s0220, SapurV1A.0269s0030, SapurV1A.0270s0040, SapurV1A.0270s0120, SapurV1A.0270s0130, SapurV1A.0271s0180, SapurV1A.0272s0070, SapurV1A.0272s0080, SapurV1A.0272s0090, SapurV1A.0272s0140, SapurV1A.0272s0180, SapurV1A.0272s0190, SapurV1A.0272s0240, SapurV1A.0273s0020, SapurV1A.0273s0150, SapurV1A.0274s0050, SapurV1A.0276s0290, SapurV1A.0277s0020, SapurV1A.0277s0040, SapurV1A.0277s0210, SapurV1A.0277s0280, SapurV1A.0278s0050, SapurV1A.0278s0110,
SapurV1A.0278s0140, SapurV1A.0278s0160, SapurV1A.0278s0250, SapurV1A.0278s0290, SapurV1A.0278s0310, SapurV1A.0279s0030, SapurV1A.0279s0040, SapurV1A.0280s0190, SapurV1A.0280s0270, SapurV1A.0280s0280, SapurV1A.0280s0320, SapurV1A.0281s0120, SapurV1A.0282s0010, SapurV1A.0283s0060, SapurV1A.0283s0210, SapurV1A.0283s0270, SapurV1A.0283s0330, SapurV1A.0284s0050, SapurV1A.0285s0190, SapurV1A.0286s0030, SapurV1A.0286s0040, SapurV1A.0287s0080, SapurV1A.0287s0110, SapurV1A.0287s0140, SapurV1A.0287s0280,
SapurV1A.0288s0160, SapurV1A.0289s0220, SapurV1A.0289s0330, SapurV1A.0290s0060, SapurV1A.0290s0130, SapurV1A.0291s0120, SapurV1A.0292s0080, SapurV1A.0293s0090, SapurV1A.0294s0040, SapurV1A.0294s0060, SapurV1A.0294s0080, SapurV1A.0294s0170, SapurV1A.0295s0040, SapurV1A.0295s0100, SapurV1A.0295s0160, SapurV1A.0295s0430, SapurV1A.0295s0470, SapurV1A.0296s0020, SapurV1A.0297s0100, SapurV1A.0297s0110, SapurV1A.0297s0130, SapurV1A.0298s0120, SapurV1A.0298s0230, SapurV1A.0299s0330, SapurV1A.0301s0010,
SapurV1A.0301s0030, SapurV1A.0301s0050, SapurV1A.0301s0060, SapurV1A.0301s0100, SapurV1A.0301s0150, SapurV1A.0302s0160, SapurV1A.0302s0230, SapurV1A.0302s0260, SapurV1A.0304s0070, SapurV1A.0305s0130, SapurV1A.0306s0090, SapurV1A.0306s0240, SapurV1A.0307s0110, SapurV1A.0307s0160, SapurV1A.0308s0180, SapurV1A.0308s0240, SapurV1A.0309s0090, SapurV1A.0309s0250, SapurV1A.0310s0020, SapurV1A.0310s0030, SapurV1A.0310s0040, SapurV1A.0310s0200, SapurV1A.0311s0080, SapurV1A.0312s0030, SapurV1A.0312s0100,
SapurV1A.0312s0200, SapurV1A.0312s0290, SapurV1A.0314s0090, SapurV1A.0314s0130, SapurV1A.0314s0140, SapurV1A.0314s0170, SapurV1A.0314s0180, SapurV1A.0315s0090, SapurV1A.0316s0070, SapurV1A.0316s0080, SapurV1A.0316s0090, SapurV1A.0316s0120, SapurV1A.0316s0300, SapurV1A.0316s0310, SapurV1A.0317s0200, SapurV1A.0317s0320, SapurV1A.0319s0020, SapurV1A.0319s0040, SapurV1A.0321s0140, SapurV1A.0321s0210, SapurV1A.0321s0340, SapurV1A.0321s0350, SapurV1A.0321s0360, SapurV1A.0322s0150, SapurV1A.0322s0260,
SapurV1A.0323s0120, SapurV1A.0324s0030, SapurV1A.0324s0060, SapurV1A.0324s0240, SapurV1A.0325s0050, SapurV1A.0326s0060, SapurV1A.0327s0030, SapurV1A.0327s0100, SapurV1A.0329s0080, SapurV1A.0329s0110, SapurV1A.0330s0050, SapurV1A.0330s0170, SapurV1A.0330s0250, SapurV1A.0332s0140, SapurV1A.0332s0230, SapurV1A.0332s0260, SapurV1A.0332s0270, SapurV1A.0333s0020, SapurV1A.0333s0080, SapurV1A.0333s0090, SapurV1A.0333s0130, SapurV1A.0335s0020, SapurV1A.0337s0030, SapurV1A.0338s0270, SapurV1A.0340s0080,
SapurV1A.0340s0200, SapurV1A.0340s0250, SapurV1A.0341s0120, SapurV1A.0342s0180, SapurV1A.0343s0110, SapurV1A.0344s0040, SapurV1A.0344s0200, SapurV1A.0344s0350, SapurV1A.0345s0080, SapurV1A.0345s0120, SapurV1A.0345s0180, SapurV1A.0345s0280, SapurV1A.0347s0060, SapurV1A.0347s0260, SapurV1A.0348s0010, SapurV1A.0348s0180, SapurV1A.0348s0220, SapurV1A.0349s0160, SapurV1A.0350s0040, SapurV1A.0350s0100, SapurV1A.0350s0130, SapurV1A.0351s0200, SapurV1A.0352s0110, SapurV1A.0352s0120, SapurV1A.0353s0210,
SapurV1A.0354s0050, SapurV1A.0354s0080, SapurV1A.0354s0100, SapurV1A.0354s0270, SapurV1A.0355s0070, SapurV1A.0356s0200, SapurV1A.0356s0230, SapurV1A.0357s0030, SapurV1A.0357s0090, SapurV1A.0359s0190, SapurV1A.0359s0200, SapurV1A.0359s0380, SapurV1A.0360s0040, SapurV1A.0360s0220, SapurV1A.0361s0040, SapurV1A.0361s0150, SapurV1A.0361s0260, SapurV1A.0361s0300, SapurV1A.0362s0170, SapurV1A.0362s0190, SapurV1A.0363s0130, SapurV1A.0363s0170, SapurV1A.0365s0230, SapurV1A.0366s0100, SapurV1A.0367s0040,
SapurV1A.0367s0140, SapurV1A.0367s0170, SapurV1A.0367s0260, SapurV1A.0368s0160, SapurV1A.0368s0170, SapurV1A.0368s0270, SapurV1A.0369s0350, SapurV1A.0369s0360, SapurV1A.0369s0430, SapurV1A.0370s0120, SapurV1A.0371s0390, SapurV1A.0372s0250, SapurV1A.0373s0040, SapurV1A.0373s0050, SapurV1A.0374s0130, SapurV1A.0374s0240, SapurV1A.0375s0240, SapurV1A.0375s0260, SapurV1A.0377s0140, SapurV1A.0379s0310, SapurV1A.0379s0350, SapurV1A.0381s0080, SapurV1A.0382s0030, SapurV1A.0382s0050, SapurV1A.0382s0260,
SapurV1A.0384s0280, SapurV1A.0385s0020, SapurV1A.0385s0070, SapurV1A.0386s0140, SapurV1A.0386s0160, SapurV1A.0386s0240, SapurV1A.0387s0160, SapurV1A.0387s0190, SapurV1A.0387s0200, SapurV1A.0388s0120, SapurV1A.0389s0120, SapurV1A.0389s0180, SapurV1A.0389s0250, SapurV1A.0390s0150, SapurV1A.0391s0040, SapurV1A.0392s0310, SapurV1A.0393s0120, SapurV1A.0394s0130, SapurV1A.0394s0160, SapurV1A.0395s0090, SapurV1A.0395s0120, SapurV1A.0395s0140, SapurV1A.0395s0170, SapurV1A.0395s0190, SapurV1A.0397s0190,
SapurV1A.0398s0170, SapurV1A.0399s0230, SapurV1A.0400s0040, SapurV1A.0400s0170, SapurV1A.0400s0260, SapurV1A.0400s0270, SapurV1A.0400s0280, SapurV1A.0401s0150, SapurV1A.0401s0170, SapurV1A.0401s0180, SapurV1A.0401s0190, SapurV1A.0401s0200, SapurV1A.0402s0190, SapurV1A.0403s0300, SapurV1A.0404s0010, SapurV1A.0404s0060, SapurV1A.0407s0120, SapurV1A.0407s0200, SapurV1A.0407s0220, SapurV1A.0410s0190, SapurV1A.0411s0090, SapurV1A.0411s0260, SapurV1A.0411s0270, SapurV1A.0412s0190, SapurV1A.0413s0040,
SapurV1A.0415s0130, SapurV1A.0415s0160, SapurV1A.0416s0010, SapurV1A.0416s0030, SapurV1A.0416s0100, SapurV1A.0417s0010, SapurV1A.0417s0050, SapurV1A.0417s0130, SapurV1A.0417s0210, SapurV1A.0418s0150, SapurV1A.0418s0160, SapurV1A.0418s0300, SapurV1A.0419s0120, SapurV1A.0419s0270, SapurV1A.0420s0340, SapurV1A.0422s0070, SapurV1A.0422s0110, SapurV1A.0423s0240, SapurV1A.0426s0110, SapurV1A.0427s0080, SapurV1A.0429s0030, SapurV1A.0429s0050, SapurV1A.0429s0230, SapurV1A.0429s0330, SapurV1A.0430s0040,
SapurV1A.0430s0100, SapurV1A.0430s0170, SapurV1A.0431s0020, SapurV1A.0431s0080, SapurV1A.0431s0090, SapurV1A.0432s0190, SapurV1A.0433s0260, SapurV1A.0434s0060, SapurV1A.0435s0020, SapurV1A.0436s0140, SapurV1A.0437s0090, SapurV1A.0438s0130, SapurV1A.0440s0030, SapurV1A.0441s0170, SapurV1A.0442s0110, SapurV1A.0442s0120, SapurV1A.0442s0260, SapurV1A.0442s0340, SapurV1A.0445s0030, SapurV1A.0445s0160, SapurV1A.0445s0170, SapurV1A.0446s0130, SapurV1A.0446s0160, SapurV1A.0446s0180, SapurV1A.0448s0060

Regulon: SapurV1A.0056s0470 targets
